# Nitrogen metabolism - Pollicipes pollicipes (gooseneck barnacle)
KEGG pathway ppoi00910
Organism: Pollicipes pollicipes (gooseneck barnacle) (Eukaryotes > Animals > other Arthropods > Crustaceans)
The steps and any description are KEGG's general ones. This genome's genes are matched to them by orthology.
Class: Metabolism > Energy metabolism

[Reactions]
* Ammonia => L-Glutamine. ATP + L-Glutamate + Ammonia <=> ADP + Orthophosphate + L-Glutamine (R00253, EC 6.3.1.2). Catalysed by glutamine synthetase: 119090968, 119093643, 119093765, 119099905, 119103285.
* L-Glutamate <=> Ammonia. L-Glutamate + NAD+ + H2O <=> 2-Oxoglutarate + Ammonia + NADH + H+ (R00243, EC 1.4.1.3). Catalysed by glutamate dehydrogenase (NAD(P)+): Gdh (119104473).
* L-Glutamate <=> Ammonia. L-Glutamate + NADP+ + H2O <=> 2-Oxoglutarate + Ammonia + NADPH + H+ (R00248, EC 1.4.1.3). Catalysed by glutamate dehydrogenase (NAD(P)+): Gdh.
* L-Glutamine => L-Glutamate. 2 L-Glutamate + NAD+ <=> L-Glutamine + 2-Oxoglutarate + NADH + H+ (R00093, EC 1.4.1.14). Catalysed by glutamate synthase (NADH): 119102368, 119102488.
* CO2 => HCO3-. HCO3- + H+ <=> CO2 + H2O (R10092, EC 4.2.1.1). Catalysed by carbonic anhydrase: 119093876, 119094282, 119094283, 119094286, 119094289, 119099429, 119111850; carbonic anhydrase: 119097005, 119097061; carbonic anhydrase 2: 119090688, 119090689, 119093089, 119094284, 119105749, 119105788, 119106102; carbonic anhydrase 4: 119098476, 119099392, 119112826, 119113143.
